One subsystem of Gut microbiome atlas model msp_1219, a genome-scale metabolic model of Veillonella rogosae (metagenomic species pangenome msp_1219): 3 reactions.
The model file names no subsystems; reactions are grouped by the subsystem or pathway that their identifiers have in BiGG, VMH, KEGG or MetaCyc, so a group may be only a fragment of its pathway.

reaction | equation | compartment | EC | gene rule | PMID
Acetyl-CoA:acetyl-CoA C-acetyltransferase | CoA + Acetoacetyl-CoA -> 2 Acetyl-CoA | cytosol | 2.3.1.16, 2.3.1.9 | - | -
(S)-3-Hydroxybutanoyl-CoA hydro-lyase | (S)-3-Hydroxybutyryl-CoA <-> H2O + Crotonyl-CoA | cytosol | 4.2.1.17 | - | -
primary_alcohol:NAD+ oxidoreductase | NADH + H+ + RCHO -> NAD + 1-Alcohol | cytosol | 1.1.1.1, 1.1.1.71 | - | -

Subsystem: Fatty Acid Degradation